Organism: Pacificimonas flava. Proteins placed by automatic annotation (unreviewed entries).

Member: acyl phosphate:glycerol-3-phosphate acyltransferase (EC 2.3.1.275). Genes: plsY (C725_0715, M2U6X1), plsY (B5C34_01805, A0A219B1U6)
  an acyl phosphate + sn-glycerol 3-phosphate = a 1-acyl-sn-glycero-3-phosphate + phosphate [RHEA:34075]
Member: phosphate acyltransferase (EC 2.3.1.274). Genes: plsX (C725_2140, M2T7C1), plsX (B5C34_06790, A0A219B4A7)
  a fatty acyl-[ACP] + phosphate = an acyl phosphate + holo-[ACP] [RHEA:42292]

Pathway: phospholipid metabolism (lipid metabolism) in Pacificimonas flava.
